LPS core biosynthesis in Litorilituus lipolyticus

Class: Bacterial outer membrane biogenesis. Proteins placed by automatic annotation (unreviewed entries).

Member: lipid IVA 3-deoxy-D-manno-octulosonic acid transferase (EC 2.4.99.12). Genes: EPA86_08595 (A0A502KVY8)
  lipid IVA (E. coli) + CMP-3-deoxy-beta-D-manno-octulosonate = alpha-Kdo-(2->6)-lipid IVA (E. coli) + CMP + H(+) [RHEA:28066]
Member: 3-deoxy-D-manno-octulosonic acid kinase (EC 2.7.1.166). Genes: kdkA (EPA86_08600, A0A502L5P0)
  an alpha-Kdo-(2->6)-lipid IVA + ATP = a 4-O-phospho-alpha-Kdo-(2->6)-lipid IVA + ADP + H(+) [RHEA:74271]
